Proline biosynthesis in Salinibacter ruber M8

Genome GCF_000090405.2 (Other_Bacteria); 3 of 4 orthologous groups present.

- ProB, Glutamate 5-kinase (COG0263; EC 2.7.2.11): SRM_RS07500 (WP_043552227.1, 376 aa)
  L-glutamate + ATP = L-glutamyl 5-phosphate + ADP
- ProA, Gamma-glutamyl phosphate reductase (COG0014; EC 1.2.1.41): SRM_RS07505 (WP_231847421.1, 426 aa)
  L-glutamate 5-semialdehyde + phosphate + NADP(+) = L-glutamyl 5-phosphate + NADPH + H(+)
- ProC, Pyrroline-5-carboxylate reductase (COG0345; EC 1.5.1.2): SRM_RS09055 (WP_011404307.1, 272 aa)
  (1) L-proline + NAD(+) = (S)-1-pyrroline-5-carboxylate + NADH + 2 H(+). (2) L-proline + NADP(+) = (S)-1-pyrroline-5-carboxylate + NADPH + 2 H(+)
Not found in this genome: OCDMu (COG2423)
